L-isoleucine biosynthesis in Algibacter lectus

Class: Amino-acid biosynthesis. Proteins placed by automatic annotation (unreviewed entries).

Sub-pathway: 2-oxobutanoate from L-threonine
Step 1 of 1: threonine ammonia-lyase (EC 4.3.1.19). Genes: ilvA (DFQ06_2921, A0A4R8MBE7)
  L-threonine = 2-oxobutanoate + NH4(+) [RHEA:22108]

Sub-pathway: L-isoleucine from 2-oxobutanoate
Step 1 of 4: acetolactate synthase (EC 2.2.1.6). Genes: DFQ06_2923 (A0A090VH87), DFQ06_2924 (A0A090W995)
  2 pyruvate + H(+) = (2S)-2-acetolactate + CO2 [RHEA:25249]
Step 3 of 4: dihydroxy-acid dehydratase (EC 4.2.1.9). Genes: ilvD (DFQ06_2925, A0A090VJ78)
  (2R,3R)-2,3-dihydroxy-3-methylpentanoate = (S)-3-methyl-2-oxopentanoate + H2O [RHEA:27694]
  (2R)-2,3-dihydroxy-3-methylbutanoate = 3-methyl-2-oxobutanoate + H2O [RHEA:24809]
Step 4 of 4: branched-chain-amino-acid transaminase (EC 2.6.1.42). Genes: DFQ06_0104 (A0A4R8MHH1)
  L-isoleucine + 2-oxoglutarate = (S)-3-methyl-2-oxopentanoate + L-glutamate [RHEA:24801]
  L-leucine + 2-oxoglutarate = 4-methyl-2-oxopentanoate + L-glutamate [RHEA:18321]
  L-valine + 2-oxoglutarate = 3-methyl-2-oxobutanoate + L-glutamate [RHEA:24813]

Not placed at a step:
Other members. Genes: DFQ06_2922 (A0A090WSH8)
